Valine, leucine and isoleucine degradation in Microbacterium resistens NBRC 103078
Subsystem of EMBL GEMs Microbacterium resistens NBRC 103078, a genome-scale metabolic model of Microbacterium resistens NBRC 103078. It holds 4 reactions and 3 genes.
The model file names no subsystems; reactions are grouped by the subsystem or pathway that their identifiers have in BiGG, VMH, KEGG or MetaCyc, so a group may be only a fragment of its pathway.

1. 3-hydroxyacyl-CoA dehydratase (3-hydroxyisobutyryl-CoA) (mitochondria), EC 4.2.1.17
   H2O + 2-Methylprop-2-enoyl-CoA => (S)-3-Hydroxyisobutyryl-CoA  (cytosol)

2. 2 Methylprop 2 enoyl CoA  2 Methylbut 2 enoyl CoA, EC 4.2.1.17
   H2O + Trans-2-Methylbut-2-enoyl-CoA <=> (S)-3-Hydroxy-2-methylbutyryl-CoA  (cytosol)
   Genes: WP_067243299.1

3. 3 hydroxyacyl CoA dehydrogenase  2 Methylacetoacetyl CoA, EC 1.1.1.35
   NAD+ + (S)-3-Hydroxy-2-methylbutyryl-CoA <=> H+ + NADH + 2-Methyl-3-acetoacetyl-CoA  (cytosol)

4. 2-Methylacetyl-CoA thiolase, EC 2.3.1.9
   CoA + 2-Methyl-3-acetoacetyl-CoA => Acetyl-CoA + Propanoyl-CoA  (cytosol)
   Genes: WP_067242394.1 or WP_067242436.1